A KEGG organism pathway
Organism: Methanocella arvoryzae (Prokaryotes > Archaea > Methanobacteriota > Methanocella)
Derived from the reference map by orthology, which does not show that the pathway is active here.

[Reactions]
* Trinitrotoluene => 4-Hydroxylamino-2,6-dinitrotoluene. Trinitrotoluene + 2 NADPH + 2 H+ <=> 4-Hydroxylamino-2,6-dinitrotoluene + 2 NADP+ + H2O (R08014, EC 1.-.-.-). Catalysed by N-ethylmaleimide reductase: RRC510.
* 2,4-Diamino-6-nitrotoluene <=> 2,4-Diamino-6-hydroxylaminotoluene (R08034, EC 1.2.7.1). Catalysed by pyruvate ferredoxin oxidoreductase alpha subunit: porA-1 (RCIX489), porA-2 (RRC107); pyruvate ferredoxin oxidoreductase beta subunit: porB-1 (RCIX490), porB-2 (RRC106); pyruvate ferredoxin oxidoreductase delta subunit: porD-1 (RCIX488), porD-2 (RRC110); pyruvate ferredoxin oxidoreductase gamma subunit: porC-2 (RRC109), porC-1 (RCIX486).
* Trinitrotoluene => 4-Hydroxylamino-2,6-dinitrotoluene. Trinitrotoluene + 2 NADH + 2 H+ <=> 4-Hydroxylamino-2,6-dinitrotoluene + 2 NAD+ + H2O (R08017, EC 1.-.-.-). Catalysed by N-ethylmaleimide reductase: RRC510.
* Trinitrotoluene => 2-Hydroxylamino-4,6-dinitrotoluene. Trinitrotoluene + 2 NADH + 2 H+ <=> 2-Hydroxylamino-4,6-dinitrotoluene + 2 NAD+ + H2O (R08042, EC 1.-.-.-). Catalysed by N-ethylmaleimide reductase: RRC510.

Name of this pathway: Nitrotoluene degradation - Methanocella arvoryzae
KEGG pathway rci00633
Class: Metabolism > Xenobiotics biodegradation and metabolism
